Pathway: Selenocompound metabolism - Periplaneta americana (American cockroach)
KEGG pathway pame00450
Organism: Periplaneta americana (American cockroach) (Eukaryotes > Animals > Insects > other Insecta)
The steps and any description are KEGG's general ones. This genome's genes are matched to them by orthology.
Class: Metabolism > Metabolism of other amino acids

Reactions:
* L-Selenocysteine => L-Alanine + Hydrogen selenide. L-Selenocysteine + Reduced acceptor <=> Hydrogen selenide + L-Alanine + Acceptor (R03599, EC 4.4.1.16). Catalysed by selenocysteine lyase: 138701020.
* Hydrogen selenide => Selenophosphoric acid. ATP + Hydrogen selenide + H2O <=> AMP + Selenophosphoric acid + Orthophosphate (R03595, EC 2.7.9.3). Catalysed by selenide, water dikinase: 138704408.
* O-Phosphoseryl-tRNA(Sec) + Selenophosphoric acid => L-Selenocysteinyl-tRNA(Sec). O-Phosphoseryl-tRNA(Sec) + Selenophosphoric acid + H2O <=> L-Selenocysteinyl-tRNA(Sec) + 2 Orthophosphate (R08224, EC 2.9.1.2). Catalysed by O-phospho-L-seryl-tRNASec:L-selenocysteinyl-tRNA synthase: SecS (138703248).
* Selenate => Adenylyl selenate. ATP + Selenate <=> Diphosphate + Adenylyl selenate (R04929, EC 2.7.7.4). Catalysed by 3'-phosphoadenosine 5'-phosphosulfate synthase: Papss (138691239).
* Se-Methyl-L-selenocysteine => Methaneselenol. Se-Methyl-L-selenocysteine + H2O <=> Pyruvate + Ammonia + Methaneselenol (R09366, EC 4.4.1.1, 4.4.1.13). Catalysed by kynurenine---oxoglutarate transaminase / cysteine-S-conjugate beta-lyase / glutamine---phenylpyruvate transaminase: Kyat (138702105); cystathionine gamma-lyase: 138694547, 138700342, 138700343, 138700451.
* Se-Methyl-L-selenocysteine => Methylselenopyruvate. Se-Methyl-L-selenocysteine + 4-Methylthio-2-oxobutanoic acid <=> Methylselenopyruvate + L-Methionine (R09373, EC 2.6.1.-). Catalysed by kynurenine---oxoglutarate transaminase / cysteine-S-conjugate beta-lyase / glutamine---phenylpyruvate transaminase: Kyat.
* L-Selenocystathionine => Selenohomocysteine. L-Selenocystathionine + H2O <=> Selenohomocysteine + Ammonia + Pyruvate (R04941, EC 4.4.1.13). Catalysed by kynurenine---oxoglutarate transaminase / cysteine-S-conjugate beta-lyase / glutamine---phenylpyruvate transaminase: Kyat.
* L-Selenomethionine => Methaneselenol. L-Selenomethionine + H2O <=> Methaneselenol + Ammonia + 2-Oxobutanoate (R04770, EC 4.4.1.1). Catalysed by cystathionine gamma-lyase: 138694547, 138700342, 138700343, 138700451.
* L-Selenomethionine => Selenomethionyl-tRNA(Met). ATP + L-Selenomethionine + tRNA(Met) <=> AMP + Diphosphate + Selenomethionyl-tRNA(Met) (R04773, EC 6.1.1.10). Catalysed by methionyl-tRNA synthetase: MetRS-m (138714696), MetRS (138715233).
* Selenite => Hydrogen selenide. Hydrogen selenide + 3 NADP+ + 3 H2O <=> Selenite + 3 NADPH + 5 H+ (R03596, EC 1.8.1.9). Catalysed by thioredoxin reductase (NADPH): Trxr1 (138693397), 138707964.
* L-Seryl-tRNA(Sec) => O-Phosphoseryl-tRNA(Sec). L-Seryl-tRNA(Sec) + ATP <=> O-Phosphoseryl-tRNA(Sec) + ADP (R08223, EC 2.7.1.164). Catalysed by O-phosphoseryl-tRNA(Sec) kinase: Pstk (138698738).
* Methylselenic acid => Methaneselenol. 2 NADPH + 2 H+ + Methylselenic acid <=> 2 NADP+ + 2 H2O + Methaneselenol (R09372, EC 1.8.1.9). Catalysed by thioredoxin reductase (NADPH): Trxr1, 138707964.
